A KEGG organism pathway
Organism: Rickettsia montanensis (Prokaryotes > Bacteria > Alphaproteobacteria > Rickettsia)
Derived from the reference map by orthology, which does not show that the pathway is active here.

[Genes]
MCI_02995: endonuclease III [K10773; EC 3.2.2.-, 4.2.99.18]
MCI_06610: 3-methyladenine DNA glycosylase [K03652; EC 3.2.2.21]
MCI_02420: formamidopyrimidine/5-formyluracil/5-hydroxymethyluracil DNA glycosylase [K10563; EC 3.2.2.23, 4.2.99.18]
MCI_03820: uracil-DNA glycosylase [K21929; EC 3.2.2.27]
MCI_02355: exodeoxyribonuclease III [K01142; EC 3.1.11.2]
MCI_05935: exodeoxyribonuclease III [K01142; EC 3.1.11.2]
MCI_00640: single-stranded-DNA-specific exonuclease RecJ [K07462; EC 3.1.-.-]
ligA (MCI_02770): NAD-dependent DNA ligase LigA [K01972; EC 6.5.1.2]

This pathway is Base excision repair - Rickettsia montanensis.
KEGG pathway rmo03410
Class: Genetic Information Processing > Replication and repair
